Organism: Galbibacter marinus. Proteins placed by automatic annotation (unreviewed entries).

Sub-pathway: (S)-malate from fumarate
Step 1 of 1: fumarate hydratase (EC 4.2.1.2). Genes: fumC (I215_04385, K2PXF8)
  (S)-malate = fumarate + H2O [RHEA:12460]

Sub-pathway: isocitrate from oxaloacetate
Step 1 of 2: citrate synthase (unknown stereospecificity) (EC 2.3.3.16); citrate (Si)-synthase (EC 2.3.3.1). Genes: I215_12048 (K2Q0P8)
  oxaloacetate + acetyl-CoA + H2O = citrate + CoA + H(+) [RHEA:16845]
Step 2 of 2: aconitate hydratase (EC 4.2.1.3). Genes: I215_04390 (K2PU37), I215_08491 (K2PUU5)
  citrate = D-threo-isocitrate [RHEA:10336]

Sub-pathway: succinate from succinyl-CoA (ligase route)
Step 1 of 1: succinate--CoA ligase (ADP-forming) (EC 6.2.1.5); succinate--CoA ligase (GDP-forming) (EC 6.2.1.4). Genes: sucD (I215_03715, K2PTU1), sucC (I215_02253, K2QNB0)
  succinate + ATP + CoA = succinyl-CoA + ADP + phosphate [RHEA:17661]
  GTP + succinate + CoA = succinyl-CoA + GDP + phosphate [RHEA:22120]

Pathway: tricarboxylic acid cycle (carbohydrate metabolism) in Galbibacter marinus.
